A KEGG organism pathway
Organism: Gekko japonicus (Schlegel's Japanese gecko) (Eukaryotes > Animals > Reptiles > Squamata)
The steps and any description are KEGG's general ones. This genome's genes are matched to them by orthology.

Reaction sequence 1:
(1) Pregnenolone => 17alpha-Hydroxypregnenolone. Pregnenolone + [Reduced NADPH---hemoprotein reductase] + Oxygen <=> 17alpha-Hydroxypregnenolone + [Oxidized NADPH---hemoprotein reductase] + H2O (R03783, EC 1.14.14.19). Catalysed by steroid 17alpha-monooxygenase / 17alpha-hydroxyprogesterone deacetylase: 107117909.
(2) 17alpha-Hydroxypregnenolone <=> 17alpha-Hydroxyprogesterone. 17alpha-Hydroxypregnenolone + NAD+ <=> 17alpha-Hydroxyprogesterone + NADH + H+ (R03327, EC 1.1.1.145, 5.3.3.1). Catalysed by 3beta-hydroxy-Delta5-steroid dehydrogenase / steroid Delta-isomerase: 107114856.
(3) 17alpha-Hydroxyprogesterone => 5alpha-Pregnan-17alpha-ol-3,20-dione. 5alpha-Pregnan-17alpha-ol-3,20-dione + NADP+ <=> 17alpha-Hydroxyprogesterone + NADPH + H+ (R13215, EC 1.3.1.22). Catalysed by 3-oxo-5-alpha-steroid 4-dehydrogenase 1: SRD5A1 (107123746).
(4) 5alpha-Pregnan-17alpha-ol-3,20-dione => 5alpha-Pregnane-3alpha,17alpha-diol-20-one. 5alpha-Pregnan-17alpha-ol-3,20-dione + NADH + H+ <=> 5alpha-Pregnane-3alpha,17alpha-diol-20-one + NAD+ (R13216, EC 1.1.1.239). Catalysed by 17beta-estradiol 17-dehydrogenase / all-trans-retinol dehydrogenase (NAD+) / 3alpha(17beta)-hydroxysteroid dehydrogenase (NAD+): HSD17B6 (107120904).
(5) 5alpha-Pregnane-3alpha,17alpha-diol-20-one => Androsterone. 5alpha-Pregnane-3alpha,17alpha-diol-20-one + [Reduced NADPH---hemoprotein reductase] + Oxygen <=> Androsterone + Acetate + [Oxidized NADPH---hemoprotein reductase] + H2O (R13218, EC 1.14.14.32). Catalysed by steroid 17alpha-monooxygenase / 17alpha-hydroxyprogesterone deacetylase: 107117909.
(6) Androsterone => Androstan-3alpha,17beta-diol. Androstan-3alpha,17beta-diol + NAD+ <=> Androsterone + NADH + H+ (R13039, EC 1.1.1.51). Catalysed by aldo-keto reductase family 1 member C3: 107108026. Alternatively: Androsterone + NADPH + H+ <=> Androstan-3alpha,17beta-diol + NADP+ (R13219, EC 1.1.1.51, 1.1.1.64). Catalysed by aldo-keto reductase family 1 member C3: 107108026; testosterone 17beta-dehydrogenase (NADP+): HSD17B3 (107111659).
(7) Androstan-3alpha,17beta-diol <=> Dihydrotestosterone. Androstan-3alpha,17beta-diol + NAD+ <=> Dihydrotestosterone + NADH + H+ (R04330, EC 1.1.1.239, 1.1.1.-). Catalysed by 17beta-estradiol 17-dehydrogenase / all-trans-retinol dehydrogenase (NAD+) / 3alpha(17beta)-hydroxysteroid dehydrogenase (NAD+): HSD17B6; 11-cis-retinol dehydrogenase / 3alpha-hydroxysteroid dehydrogenase: RDH5 (107121726); retinol dehydrogenase / 3alpha-hydroxysteroid dehydrogenase: DHRS9 (107119689).

Reaction sequence 2:
(1) Cholesterol => 20alpha-Hydroxycholesterol. Cholesterol + Oxygen + 2 H+ + 2 Reduced adrenal ferredoxin <=> 20alpha-Hydroxycholesterol + H2O + 2 Oxidized adrenal ferredoxin (R01454, EC 1.14.15.6). Catalysed by cholesterol monooxygenase (side-chain-cleaving): 107111326.
(2) 20alpha-Hydroxycholesterol => 20alpha,22beta-Dihydroxycholesterol. 20alpha-Hydroxycholesterol + Oxygen + 2 Reduced adrenal ferredoxin + 2 H+ <=> 20alpha,22beta-Dihydroxycholesterol + H2O + 2 Oxidized adrenal ferredoxin (R04854, EC 1.14.15.6). Catalysed by cholesterol monooxygenase (side-chain-cleaving): 107111326.
(3) From the substrate of step 1: Cholesterol => 22(R)-Hydroxycholesterol. Cholesterol + Oxygen + 2 Reduced adrenal ferredoxin + 2 H+ <=> 22(R)-Hydroxycholesterol + H2O + 2 Oxidized adrenal ferredoxin (R02723, EC 1.14.15.6). Catalysed by cholesterol monooxygenase (side-chain-cleaving): 107111326.
(4) 22(R)-Hydroxycholesterol => 20alpha,22beta-Dihydroxycholesterol. 22(R)-Hydroxycholesterol + Oxygen + 2 Reduced adrenal ferredoxin + 2 H+ <=> 20alpha,22beta-Dihydroxycholesterol + H2O + 2 Oxidized adrenal ferredoxin (R04855, EC 1.14.15.6). Catalysed by cholesterol monooxygenase (side-chain-cleaving): 107111326.
(5) 20alpha,22beta-Dihydroxycholesterol => Pregnenolone. 20alpha,22beta-Dihydroxycholesterol + Oxygen + 2 Reduced adrenal ferredoxin + 2 H+ <=> 4-Methylpentanal + Pregnenolone + 2 H2O + 2 Oxidized adrenal ferredoxin (R03933, EC 1.14.15.6). Catalysed by cholesterol monooxygenase (side-chain-cleaving): 107111326.
(6) Pregnenolone <=> Progesterone. Pregnenolone + NAD+ <=> Progesterone + NADH + H+ (R02216, EC 1.1.1.145, 5.3.3.1). Catalysed by 3beta-hydroxy-Delta5-steroid dehydrogenase / steroid Delta-isomerase: 107114856.

Reaction sequence 3:
(1) Pregnenolone => 17alpha-Hydroxypregnenolone. Reaction R03783 (107117909), as in step 1 of reaction sequence 1.
(2) 17alpha-Hydroxypregnenolone => Dehydroepiandrosterone. 17alpha-Hydroxypregnenolone + [Reduced NADPH---hemoprotein reductase] + Oxygen <=> Dehydroepiandrosterone + Acetate + [Oxidized NADPH---hemoprotein reductase] + H2O (R08517, EC 1.14.14.32). Catalysed by steroid 17alpha-monooxygenase / 17alpha-hydroxyprogesterone deacetylase: 107117909.
(3) Dehydroepiandrosterone => Androstenedione. Dehydroepiandrosterone + NAD+ <=> Androstenedione + NADH + H+ (R01837, EC 1.1.1.145, 5.3.3.1). Catalysed by 3beta-hydroxy-Delta5-steroid dehydrogenase / steroid Delta-isomerase: 107114856.
(4) Androstenedione => 19-Hydroxyandrost-4-ene-3,17-dione. Androstenedione + [Reduced NADPH---hemoprotein reductase] + Oxygen <=> 19-Hydroxyandrost-4-ene-3,17-dione + [Oxidized NADPH---hemoprotein reductase] + H2O (R01840, EC 1.14.14.14). Catalysed by aromatase: 107122388.
(5) 19-Hydroxyandrost-4-ene-3,17-dione => 19-Oxoandrost-4-ene-3,17-dione. 19-Hydroxyandrost-4-ene-3,17-dione + [Reduced NADPH---hemoprotein reductase] + Oxygen <=> 19-Oxoandrost-4-ene-3,17-dione + [Oxidized NADPH---hemoprotein reductase] + 2 H2O (R04759, EC 1.14.14.14). Catalysed by aromatase: 107122388.
(6) 19-Oxoandrost-4-ene-3,17-dione => Estrone. 19-Oxoandrost-4-ene-3,17-dione + Oxygen + [Reduced NADPH---hemoprotein reductase] <=> Estrone + Formate + [Oxidized NADPH---hemoprotein reductase] + H2O (R02351, EC 1.14.14.14). Catalysed by aromatase: 107122388.

Reaction sequence 4:
(1) Pregnenolone => 17alpha-Hydroxypregnenolone. Reaction R03783 (107117909), as in step 1 of reaction sequence 1.
(2) 17alpha-Hydroxypregnenolone => Dehydroepiandrosterone. Reaction R08517 (107117909), as in step 2 of reaction sequence 3.
(3) Dehydroepiandrosterone => Androstenedione. Reaction R01837 (107114856), as in step 3 of reaction sequence 3.
(4) Androstenedione <=> Testosterone. Testosterone + NAD+ <=> Androstenedione + NADH + H+ (R01836, EC 1.1.1.239, 1.1.1.51). Catalysed by aldo-keto reductase family 1 member C3: 107108026; 17beta-estradiol 17-dehydrogenase / 3alpha(17beta)-hydroxysteroid dehydrogenase (NAD+): HSD17B2 (107109831); 17beta-estradiol 17-dehydrogenase / all-trans-retinol dehydrogenase (NAD+) / 3alpha(17beta)-hydroxysteroid dehydrogenase (NAD+): HSD17B6; 17beta-estradiol 17-dehydrogenase / 3alpha(17beta)-hydroxysteroid dehydrogenase (NAD+) / 3-oxoacyl-[acyl-carrier protein] reductase alpha subunit: HSD17B8 (107112070). Alternatively: Testosterone + NADP+ <=> Androstenedione + NADPH + H+ (R01838, EC 1.1.1.51, 1.1.1.64). Catalysed by aldo-keto reductase family 1 member C3: 107108026; testosterone 17beta-dehydrogenase (NADP+): HSD17B3.
(5) Testosterone => Dihydrotestosterone. Dihydrotestosterone + NADP+ <=> Testosterone + NADPH + H+ (R02497, EC 1.3.1.22). Catalysed by 3-oxo-5-alpha-steroid 4-dehydrogenase 1: SRD5A1; 3-oxo-5-alpha-steroid 4-dehydrogenase 2: SRD5A2 (107108075); 3-oxo-5-alpha-steroid 4-dehydrogenase 3 / polyprenol reductase: SRD5A3 (107106033).

Reaction sequence 5:
(1) Progesterone => 17alpha-Hydroxyprogesterone. Progesterone + [Reduced NADPH---hemoprotein reductase] + Oxygen <=> 17alpha-Hydroxyprogesterone + [Oxidized NADPH---hemoprotein reductase] + H2O (R02211, EC 1.14.14.19). Catalysed by steroid 17alpha-monooxygenase / 17alpha-hydroxyprogesterone deacetylase: 107117909.
(2) 17alpha-Hydroxyprogesterone => 11-Deoxycortisol. 17alpha-Hydroxyprogesterone + [Reduced NADPH---hemoprotein reductase] + Oxygen <=> 11-Deoxycortisol + [Oxidized NADPH---hemoprotein reductase] + H2O (R03326, EC 1.14.14.16). Catalysed by steroid 21-monooxygenase: 107107307.
(3) 11-Deoxycortisol => Cortisol. 11-Deoxycortisol + 2 Reduced ferredoxin + Oxygen + 2 H+ <=> Cortisol + 2 Oxidized ferredoxin + H2O (R02843, EC 1.14.15.4). Catalysed by steroid 11beta-monooxygenase: 107116366.
(4) Cortisol => Cortisone. Cortisol + NAD+ <=> Cortisone + NADH + H+ (R02834, EC 1.1.1.-). Catalysed by corticosteroid 11-beta-dehydrogenase isozyme 2: HSD11B2 (107108017). Alternatively: Cortisol + NADP+ <=> Cortisone + NADPH + H+ (R02836, EC 1.1.1.146). Catalysed by corticosteroid 11-beta-dehydrogenase isozyme 1: HSD11B1 (107126071), 107126084.

Reaction sequence 6 (genes listed for only part of it):
(1) Progesterone => 11-Deoxycorticosterone. Progesterone + [Reduced NADPH---hemoprotein reductase] + Oxygen <=> 11-Deoxycorticosterone + [Oxidized NADPH---hemoprotein reductase] + H2O (R02213, EC 1.14.14.16). Catalysed by steroid 21-monooxygenase: 107107307.
(2) 11-Deoxycorticosterone => Corticosterone. 11-Deoxycorticosterone + 2 Reduced ferredoxin + Oxygen + 2 H+ <=> Corticosterone + 2 Oxidized ferredoxin + H2O (R03851, EC 1.14.15.4). Catalysed by steroid 11beta-monooxygenase: 107116366.
(3) Corticosterone => 18-Hydroxycorticosterone. Reaction R03262. No gene is listed for this step.
(4) 18-Hydroxycorticosterone => Aldosterone. Reaction R03263. No gene is listed for this step.

Further reactions:
Pregnenolone => 21-Hydroxypregnenolone. Pregnenolone + [Reduced NADPH---hemoprotein reductase] + Oxygen <=> 21-Hydroxypregnenolone + [Oxidized NADPH---hemoprotein reductase] + H2O (R03784, EC 1.14.14.16). Catalysed by steroid 21-monooxygenase: 107107307.
21-Hydroxypregnenolone => 11-Deoxycorticosterone. 21-Hydroxypregnenolone + NAD+ <=> 11-Deoxycorticosterone + NADH + H+ (R04163, EC 1.1.1.145, 5.3.3.1). Catalysed by 3beta-hydroxy-Delta5-steroid dehydrogenase / steroid Delta-isomerase: 107114856.
11-Deoxycorticosterone => 5alpha-Dihydrodeoxycorticosterone. 11-Deoxycorticosterone + NADPH + H+ <=> 5alpha-Dihydrodeoxycorticosterone + NADP+ (R08954, EC 1.3.1.22). Catalysed by 3-oxo-5-alpha-steroid 4-dehydrogenase 1: SRD5A1; 3-oxo-5-alpha-steroid 4-dehydrogenase 2: SRD5A2; 3-oxo-5-alpha-steroid 4-dehydrogenase 3 / polyprenol reductase: SRD5A3.
5alpha-Dihydrodeoxycorticosterone => Allotetrahydrodeoxycorticosterone. 5alpha-Dihydrodeoxycorticosterone + NADPH + H+ <=> Allotetrahydrodeoxycorticosterone + NADP+ (R08955, EC 1.1.1.213). Catalysed by aldo-keto reductase family 1 member C3: 107108026.
Pregnenolone => 3beta-Hydroxypregn-5-en-20-one sulfate. Pregnenolone + Sulfate <=> 3beta-Hydroxypregn-5-en-20-one sulfate + H2O (R08942, EC 3.1.6.2). Catalysed by steryl-sulfatase: STS (107120297).
Pregnenolone => 7alpha-Hydroxypregnenolone. Pregnenolone + NADPH + H+ + Oxygen <=> 7alpha-Hydroxypregnenolone + NADP+ + H2O (R08943, EC 1.14.14.29). Catalysed by 25/26-hydroxycholesterol 7alpha-hydroxylase: 107110865.
Pregnenolone => 3beta-Hydroxypregn-5-en-20-one sulfate. Pregnenolone + 3'-Phosphoadenylyl sulfate <=> 3beta-Hydroxypregn-5-en-20-one sulfate + Adenosine 3',5'-bisphosphate (R08978, EC 2.8.2.2). Catalysed by alcohol sulfotransferase: SULT2A1 (107109745), SULT2B1 (107111136), 107111138, 107116282, 107119862, 107119874, 107119875.
17alpha-Hydroxypregnenolone => 17alpha,21-Dihydroxypregnenolone. 17alpha-Hydroxypregnenolone + [Reduced NADPH---hemoprotein reductase] + Oxygen <=> 17alpha,21-Dihydroxypregnenolone + [Oxidized NADPH---hemoprotein reductase] + H2O (R04675, EC 1.14.14.16). Catalysed by steroid 21-monooxygenase: 107107307.
17alpha,21-Dihydroxypregnenolone => 11-Deoxycortisol. 11-Deoxycortisol + H+ + NADH <=> 17alpha,21-Dihydroxypregnenolone + NAD+ (R04849, EC 1.1.1.145, 5.3.3.1). Catalysed by 3beta-hydroxy-Delta5-steroid dehydrogenase / steroid Delta-isomerase: 107114856.
17alpha,21-Dihydroxypregnenolone => 11beta,17alpha,21-Trihydroxypregnenolone. 17alpha,21-Dihydroxypregnenolone + 2 Reduced ferredoxin + Oxygen + 2 H+ <=> 11beta,17alpha,21-Trihydroxypregnenolone + 2 Oxidized ferredoxin + H2O (R04850, EC 1.14.15.4). Catalysed by steroid 11beta-monooxygenase: 107116366.
11beta,17alpha,21-Trihydroxypregnenolone => Cortisol. Cortisol + H+ + NADH <=> 11beta,17alpha,21-Trihydroxypregnenolone + NAD+ (R02840, EC 1.1.1.145, 5.3.3.1). Catalysed by 3beta-hydroxy-Delta5-steroid dehydrogenase / steroid Delta-isomerase: 107114856.
Cortisol => Dihydrocortisol. Dihydrocortisol + NADP+ <=> Cortisol + NADPH + H+ (R02841, EC 1.3.1.3). Catalysed by 3-oxo-5-beta-steroid 4-dehydrogenase: AKR1D1 (107115496).
11beta-Hydroxyandrost-4-ene-3,17-dione => Adrenosterone. 11beta-Hydroxyandrost-4-ene-3,17-dione + NADP+ <=> Adrenosterone + NADPH + H+ (R04758, EC 1.1.1.146). Catalysed by corticosteroid 11-beta-dehydrogenase isozyme 1: HSD11B1, 107126084.
11beta-Hydroxyandrost-4-ene-3,17-dione => 11beta,17beta-Dihydroxy-4-androsten-3-one. 11beta,17beta-Dihydroxy-4-androsten-3-one + NAD+ <=> 11beta-Hydroxyandrost-4-ene-3,17-dione + NADH + H+ (R08945, EC 1.1.1.62). Catalysed by 17beta-estradiol 17-dehydrogenase / very-long-chain 3-oxoacyl-CoA reductase: HSD17B12 (107119118), 107120158; 17beta-estradiol 17-dehydrogenase / 3alpha(17beta)-hydroxysteroid dehydrogenase (NAD+): HSD17B2; 17beta-estradiol 17-dehydrogenase / all-trans-retinol dehydrogenase (NAD+) / 3alpha(17beta)-hydroxysteroid dehydrogenase (NAD+): HSD17B6; 17beta-estradiol 17-dehydrogenase / 3alpha(17beta)-hydroxysteroid dehydrogenase (NAD+) / 3-oxoacyl-[acyl-carrier protein] reductase alpha subunit: HSD17B8; 17beta-estradiol 17-dehydrogenase / 3beta-hydroxysteroid 3-dehydrogenase: HSD17B7 (107121042).
11beta-Hydroxyandrost-4-ene-3,17-dione => 11beta,17beta-Dihydroxy-4-androsten-3-one. 11beta,17beta-Dihydroxy-4-androsten-3-one + NADP+ <=> 11beta-Hydroxyandrost-4-ene-3,17-dione + NADPH + H+ (R08980, EC 1.1.1.62). Catalysed by 17beta-estradiol 17-dehydrogenase / very-long-chain 3-oxoacyl-CoA reductase: HSD17B12, 107120158; 17beta-estradiol 17-dehydrogenase / 3alpha(17beta)-hydroxysteroid dehydrogenase (NAD+): HSD17B2; 17beta-estradiol 17-dehydrogenase / all-trans-retinol dehydrogenase (NAD+) / 3alpha(17beta)-hydroxysteroid dehydrogenase (NAD+): HSD17B6; 17beta-estradiol 17-dehydrogenase / 3alpha(17beta)-hydroxysteroid dehydrogenase (NAD+) / 3-oxoacyl-[acyl-carrier protein] reductase alpha subunit: HSD17B8; 17beta-estradiol 17-dehydrogenase / 3beta-hydroxysteroid 3-dehydrogenase: HSD17B7.
17alpha-Hydroxyprogesterone => 21-Deoxycortisol. 17alpha-Hydroxyprogesterone + 2 Reduced ferredoxin + Oxygen + 2 H+ <=> 21-Deoxycortisol + 2 Oxidized ferredoxin + H2O (R03329, EC 1.14.15.4). Catalysed by steroid 11beta-monooxygenase: 107116366.
21-Deoxycortisol => Cortisol. 21-Deoxycortisol + [Reduced NADPH---hemoprotein reductase] + Oxygen <=> Cortisol + [Oxidized NADPH---hemoprotein reductase] + H2O (R02838, EC 1.14.14.16). Catalysed by steroid 21-monooxygenase: 107107307.
21-Deoxycortisol => 11beta-Hydroxyandrost-4-ene-3,17-dione. 21-Deoxycortisol + [Reduced NADPH---hemoprotein reductase] + Oxygen <=> 11beta-Hydroxyandrost-4-ene-3,17-dione + Acetate + [Oxidized NADPH---hemoprotein reductase] + H2O (R13460, EC 1.14.14.32). Catalysed by steroid 17alpha-monooxygenase / 17alpha-hydroxyprogesterone deacetylase: 107117909.
17alpha-Hydroxyprogesterone => Androstenedione. 17alpha-Hydroxyprogesterone + [Reduced NADPH---hemoprotein reductase] + Oxygen <=> Androstenedione + Acetate + [Oxidized NADPH---hemoprotein reductase] + H2O (R08518, EC 1.14.14.32). Catalysed by steroid 17alpha-monooxygenase / 17alpha-hydroxyprogesterone deacetylase: 107117909.
Androstenedione => 5beta-Androstane-3,17-dione. 5beta-Androstane-3,17-dione + NADP+ <=> H+ + NADPH + Androstenedione (R01835, EC 1.3.1.3). Catalysed by 3-oxo-5-beta-steroid 4-dehydrogenase: AKR1D1.
Etiocholanolone => Etiocholan-3alpha-ol-17-one 3-glucuronide. Etiocholanolone + UDP-glucuronate <=> Etiocholan-3alpha-ol-17-one 3-glucuronide + UDP (R04352, EC 2.4.1.17). Catalysed by glucuronosyltransferase: 107108341, 107112748, 107112749, 107112751, 107112753, 107112757.
Androstenedione => 11beta-Hydroxyandrost-4-ene-3,17-dione. 2 Reduced adrenal ferredoxin + Androstenedione + Oxygen + 2 H+ <=> 11beta-Hydroxyandrost-4-ene-3,17-dione + 2 Oxidized adrenal ferredoxin + H2O (R02725, EC 1.14.15.4). Catalysed by steroid 11beta-monooxygenase: 107116366.
Androstenedione => 5alpha-Androstane-3,17-dione. 5alpha-Androstane-3,17-dione + NADP+ <=> Androstenedione + NADPH + H+ (R10242, EC 1.3.1.22). Catalysed by 3-oxo-5-alpha-steroid 4-dehydrogenase 1: SRD5A1; 3-oxo-5-alpha-steroid 4-dehydrogenase 2: SRD5A2; 3-oxo-5-alpha-steroid 4-dehydrogenase 3 / polyprenol reductase: SRD5A3.
5alpha-Androstane-3,17-dione => Androsterone. Androsterone + NAD+ <=> 5alpha-Androstane-3,17-dione + NADH + H+ (R02476, EC 1.1.1.239, 1.1.1.-). Catalysed by 17beta-estradiol 17-dehydrogenase / all-trans-retinol dehydrogenase (NAD+) / 3alpha(17beta)-hydroxysteroid dehydrogenase (NAD+): HSD17B6; 11-cis-retinol dehydrogenase / 3alpha-hydroxysteroid dehydrogenase: RDH5; retinol dehydrogenase / 3alpha-hydroxysteroid dehydrogenase: DHRS9.
Androsterone => Androsterone glucuronide. Androsterone + UDP-glucuronate <=> Androsterone glucuronide + UDP (R02478, EC 2.4.1.17). Catalysed by glucuronosyltransferase: 107108341, 107112748, 107112749, 107112751, 107112753, 107112757.
5alpha-Androstane-3,17-dione => Dihydrotestosterone. 5alpha-Androstane-3,17-dione + NADPH + H+ <=> Dihydrotestosterone + NADP+ (R13220, EC 1.1.1.51, 1.1.1.64). Catalysed by aldo-keto reductase family 1 member C3: 107108026; testosterone 17beta-dehydrogenase (NADP+): HSD17B3.
5alpha-Androstane-3,17-dione => Dihydrotestosterone. 5alpha-Androstane-3,17-dione + NADH + H+ <=> Dihydrotestosterone + NAD+ (R13221, EC 1.1.1.51). Catalysed by aldo-keto reductase family 1 member C3: 107108026.
Cholesterol => Cholesterol sulfate. Cholesterol + Sulfate <=> Cholesterol sulfate + H2O (R08941, EC 3.1.6.2). Catalysed by steryl-sulfatase: STS.
Cholesterol => Cholesterol sulfate. Cholesterol + 3'-Phosphoadenylyl sulfate <=> Cholesterol sulfate + Adenosine 3',5'-bisphosphate (R08977, EC 2.8.2.2). Catalysed by alcohol sulfotransferase: SULT2A1, SULT2B1, 107111138, 107116282, 107119862, 107119874, 107119875.
20alpha-Hydroxycholesterol => 17alpha,20alpha-Dihydroxycholesterol. 20alpha-Hydroxycholesterol + [Reduced NADPH---hemoprotein reductase] + Oxygen <=> 17alpha,20alpha-Dihydroxycholesterol + [Oxidized NADPH---hemoprotein reductase] + H2O (R04853, EC 1.14.14.19). Catalysed by steroid 17alpha-monooxygenase / 17alpha-hydroxyprogesterone deacetylase: 107117909.
17alpha,20alpha-Dihydroxycholesterol => 4-Methylpentanal + 17alpha-Hydroxypregnenolone. 17alpha,20alpha-Dihydroxycholesterol + 2 Oxygen + 4 H+ + 4 Reduced adrenal ferredoxin <=> 17alpha-Hydroxypregnenolone + 4-Methylpentanal + 3 H2O + 4 Oxidized adrenal ferredoxin (R04676, EC 1.14.15.6). Catalysed by cholesterol monooxygenase (side-chain-cleaving): 107111326.
Progesterone => 5alpha-Pregnane-3,20-dione. 5alpha-Pregnane-3,20-dione + NADP+ <=> Progesterone + NADPH + H+ (R02208, EC 1.3.1.22). Catalysed by 3-oxo-5-alpha-steroid 4-dehydrogenase 1: SRD5A1; 3-oxo-5-alpha-steroid 4-dehydrogenase 2: SRD5A2; 3-oxo-5-alpha-steroid 4-dehydrogenase 3 / polyprenol reductase: SRD5A3.
5alpha-Pregnane-3,20-dione => Allopregnanolone. 5alpha-Pregnane-3,20-dione + NADPH + H+ <=> Allopregnanolone + NADP+ (R08957, EC 1.1.1.213). Catalysed by aldo-keto reductase family 1 member C3: 107108026.
Allopregnanolone => 5alpha-Pregnane-3alpha,17alpha-diol-20-one. Allopregnanolone + [Reduced NADPH---hemoprotein reductase] + Oxygen <=> 5alpha-Pregnane-3alpha,17alpha-diol-20-one + [Oxidized NADPH---hemoprotein reductase] + H2O (R13213, EC 1.14.14.19). Catalysed by steroid 17alpha-monooxygenase / 17alpha-hydroxyprogesterone deacetylase: 107117909.
5alpha-Pregnan-20alpha-ol-3-one => 5alpha-Pregnane-3alpha,20alpha-diol. 5alpha-Pregnan-20alpha-ol-3-one + NADPH + H+ <=> 5alpha-Pregnane-3alpha,20alpha-diol + NADP+ (R08960, EC 1.1.1.213). Catalysed by aldo-keto reductase family 1 member C3: 107108026.
5alpha-Pregnane-3,20-dione => 5alpha-Pregnan-17alpha-ol-3,20-dione. 5alpha-Pregnane-3,20-dione + [Reduced NADPH---hemoprotein reductase] + Oxygen <=> 5alpha-Pregnan-17alpha-ol-3,20-dione + [Oxidized NADPH---hemoprotein reductase] + H2O (R13212, EC 1.14.14.19). Catalysed by steroid 17alpha-monooxygenase / 17alpha-hydroxyprogesterone deacetylase: 107117909.
Progesterone <=> 5beta-Pregnane-3,20-dione. 5beta-Pregnane-3,20-dione + Acceptor <=> Progesterone + Reduced acceptor (R02215, EC 1.3.99.6). Catalysed by 3-oxo-5-beta-steroid 4-dehydrogenase: AKR1D1.
Progesterone => 11beta-Hydroxyprogesterone. Progesterone + 2 Reduced ferredoxin + Oxygen + 2 H+ <=> 11beta-Hydroxyprogesterone + 2 Oxidized ferredoxin + H2O (R02218, EC 1.14.15.4). Catalysed by steroid 11beta-monooxygenase: 107116366.
11beta-Hydroxyprogesterone => Corticosterone. 11beta-Hydroxyprogesterone + [Reduced NADPH---hemoprotein reductase] + Oxygen <=> Corticosterone + [Oxidized NADPH---hemoprotein reductase] + H2O (R03849, EC 1.14.14.16). Catalysed by steroid 21-monooxygenase: 107107307.
Corticosterone => 11-Dehydrocorticosterone. Corticosterone + NAD+ <=> 11-Dehydrocorticosterone + NADH + H+ (R03847, EC 1.1.1.-). Catalysed by corticosteroid 11-beta-dehydrogenase isozyme 2: HSD11B2.
Corticosterone => 11-Dehydrocorticosterone. Corticosterone + NADP+ <=> 11-Dehydrocorticosterone + NADPH + H+ (R03848, EC 1.1.1.146). Catalysed by corticosteroid 11-beta-dehydrogenase isozyme 1: HSD11B1, 107126084.
11beta-Hydroxyprogesterone => 21-Deoxycortisol. 21-Deoxycortisol + [Oxidized NADPH---hemoprotein reductase] + H2O <=> 11beta-Hydroxyprogesterone + [Reduced NADPH---hemoprotein reductase] + Oxygen (R04852, EC 1.14.14.19). Catalysed by steroid 17alpha-monooxygenase / 17alpha-hydroxyprogesterone deacetylase: 107117909.
Progesterone => 5beta-Pregnane-3,20-dione. Progesterone + NADPH + H+ <=> 5beta-Pregnane-3,20-dione + NADP+ (R02219, EC 1.3.1.3). Catalysed by 3-oxo-5-beta-steroid 4-dehydrogenase: AKR1D1.
Dehydroepiandrosterone => Dehydroepiandrosterone sulfate. 3'-Phosphoadenylyl sulfate + Dehydroepiandrosterone <=> Adenosine 3',5'-bisphosphate + Dehydroepiandrosterone sulfate (R03405, EC 2.8.2.2). Catalysed by alcohol sulfotransferase: SULT2A1, SULT2B1, 107111138, 107116282, 107119862, 107119874, 107119875.
Dehydroepiandrosterone sulfate => Dehydroepiandrosterone. Dehydroepiandrosterone sulfate + H2O <=> Dehydroepiandrosterone + Sulfate (R03404, EC 3.1.6.2). Catalysed by steryl-sulfatase: STS.
Dehydroepiandrosterone => Androstenediol. Androstenediol + NAD+ <=> Dehydroepiandrosterone + NADH + H+ (R03406, EC 1.1.1.51). Catalysed by aldo-keto reductase family 1 member C3: 107108026.
Androstenediol => Testosterone. Testosterone + H+ + NADH <=> Androstenediol + NAD+ (R02499, EC 1.1.1.145, 5.3.3.1). Catalysed by 3beta-hydroxy-Delta5-steroid dehydrogenase / steroid Delta-isomerase: 107114856.
Testosterone => 5beta-Dihydrotestosterone. 5beta-Dihydrotestosterone + NADP+ <=> Testosterone + NADPH + H+ (R02498, EC 1.3.1.3). Catalysed by 3-oxo-5-beta-steroid 4-dehydrogenase: AKR1D1.
Testosterone => 19-Hydroxytestosterone. Testosterone + [Reduced NADPH---hemoprotein reductase] + Oxygen <=> 19-Hydroxytestosterone + [Oxidized NADPH---hemoprotein reductase] + H2O (R02501, EC 1.14.14.14). Catalysed by aromatase: 107122388.
19-Hydroxytestosterone => 19-Oxotestosterone. 19-Hydroxytestosterone + [Reduced NADPH---hemoprotein reductase] + Oxygen <=> 19-Oxotestosterone + [Oxidized NADPH---hemoprotein reductase] + 2 H2O (R04761, EC 1.14.14.14). Catalysed by aromatase: 107122388.
19-Oxotestosterone => Estradiol-17beta. 19-Oxotestosterone + Oxygen + [Reduced NADPH---hemoprotein reductase] <=> Estradiol-17beta + Formate + [Oxidized NADPH---hemoprotein reductase] + H2O (R03087, EC 1.14.14.14). Catalysed by aromatase: 107122388.
Estradiol-17beta <=> Estrone. Estradiol-17beta + NAD+ <=> Estrone + NADH + H+ (R02352, EC 1.1.1.51, 1.1.1.62). Catalysed by aldo-keto reductase family 1 member C3: 107108026; 17beta-estradiol 17-dehydrogenase / very-long-chain 3-oxoacyl-CoA reductase: HSD17B12, 107120158; 17beta-estradiol 17-dehydrogenase / 3alpha(17beta)-hydroxysteroid dehydrogenase (NAD+): HSD17B2; 17beta-estradiol 17-dehydrogenase / all-trans-retinol dehydrogenase (NAD+) / 3alpha(17beta)-hydroxysteroid dehydrogenase (NAD+): HSD17B6; 17beta-estradiol 17-dehydrogenase / 3alpha(17beta)-hydroxysteroid dehydrogenase (NAD+) / 3-oxoacyl-[acyl-carrier protein] reductase alpha subunit: HSD17B8; 17beta-estradiol 17-dehydrogenase / 3beta-hydroxysteroid 3-dehydrogenase: HSD17B7.
2-Hydroxyestrone => 2-Methoxyestrone. 2-Hydroxyestrone + S-Adenosyl-L-methionine <=> 2-Methoxyestrone + S-Adenosyl-L-homocysteine (R04762, EC 2.1.1.6). Catalysed by catechol O-methyltransferase: 107106365, COMT (107109476), 107116231.
2-Methoxyestrone => 2-Methoxyestrone 3-glucuronide. 2-Methoxyestrone + UDP-glucuronate <=> 2-Methoxyestrone 3-glucuronide + UDP (R04353, EC 2.4.1.17). Catalysed by glucuronosyltransferase: 107108341, 107112748, 107112749, 107112751, 107112753, 107112757.
Estrone => 16alpha-Hydroxyestrone. Estrone + H+ + Oxygen + NADPH <=> 16alpha-Hydroxyestrone + NADP+ + H2O (R02356, EC 1.14.14.1). Catalysed by cytochrome P450 family 3 subfamily A: 107117318, 107117320, 107123864, 107125821.
Estrone => Estrone glucuronide. Estrone + UDP-glucuronate <=> Estrone glucuronide + UDP (R02358, EC 2.4.1.17). Catalysed by glucuronosyltransferase: 107108341, 107112748, 107112749, 107112751, 107112753, 107112757.
Estradiol-17beta <=> Estrone. Estradiol-17beta + NADP+ <=> Estrone + NADPH + H+ (R02353, EC 1.1.1.51, 1.1.1.62). Catalysed by aldo-keto reductase family 1 member C3: 107108026; 17beta-estradiol 17-dehydrogenase / very-long-chain 3-oxoacyl-CoA reductase: HSD17B12, 107120158; 17beta-estradiol 17-dehydrogenase / 3alpha(17beta)-hydroxysteroid dehydrogenase (NAD+): HSD17B2; 17beta-estradiol 17-dehydrogenase / all-trans-retinol dehydrogenase (NAD+) / 3alpha(17beta)-hydroxysteroid dehydrogenase (NAD+): HSD17B6; 17beta-estradiol 17-dehydrogenase / 3alpha(17beta)-hydroxysteroid dehydrogenase (NAD+) / 3-oxoacyl-[acyl-carrier protein] reductase alpha subunit: HSD17B8; 17beta-estradiol 17-dehydrogenase / 3beta-hydroxysteroid 3-dehydrogenase: HSD17B7.
Estradiol-17beta => 2-Hydroxyestradiol. Estradiol-17beta + H+ + Oxygen + NADH <=> 2-Hydroxyestradiol + NAD+ + H2O (R03088, EC 1.14.14.1). Catalysed by cytochrome P450 family 1 subfamily B1: 107120817.
2-Hydroxyestradiol => 2-Methoxy-17beta-estradiol. 2-Hydroxyestradiol + S-Adenosyl-L-methionine <=> 2-Methoxy-17beta-estradiol + S-Adenosyl-L-homocysteine (R04764, EC 2.1.1.6). Catalysed by catechol O-methyltransferase: 107106365, COMT, 107116231.
2-Methoxy-17beta-estradiol => 2-Methoxy-estradiol-17beta 3-glucuronide. 2-Methoxy-17beta-estradiol + UDP-glucuronate <=> 2-Methoxy-estradiol-17beta 3-glucuronide + UDP (R04354, EC 2.4.1.17). Catalysed by glucuronosyltransferase: 107108341, 107112748, 107112749, 107112751, 107112753, 107112757.
Estriol <=> 16alpha-Hydroxyestrone. Estriol + NAD+ <=> 16alpha-Hydroxyestrone + NADH + H+ (R04681, EC 1.1.1.62). Catalysed by 17beta-estradiol 17-dehydrogenase / very-long-chain 3-oxoacyl-CoA reductase: HSD17B12, 107120158; 17beta-estradiol 17-dehydrogenase / 3alpha(17beta)-hydroxysteroid dehydrogenase (NAD+): HSD17B2; 17beta-estradiol 17-dehydrogenase / all-trans-retinol dehydrogenase (NAD+) / 3alpha(17beta)-hydroxysteroid dehydrogenase (NAD+): HSD17B6; 17beta-estradiol 17-dehydrogenase / 3alpha(17beta)-hydroxysteroid dehydrogenase (NAD+) / 3-oxoacyl-[acyl-carrier protein] reductase alpha subunit: HSD17B8; 17beta-estradiol 17-dehydrogenase / 3beta-hydroxysteroid 3-dehydrogenase: HSD17B7.
Estriol <=> 16alpha-Hydroxyestrone. Estriol + NADP+ <=> 16alpha-Hydroxyestrone + NADPH + H+ (R04682, EC 1.1.1.62). Catalysed by 17beta-estradiol 17-dehydrogenase / very-long-chain 3-oxoacyl-CoA reductase: HSD17B12, 107120158; 17beta-estradiol 17-dehydrogenase / 3alpha(17beta)-hydroxysteroid dehydrogenase (NAD+): HSD17B2; 17beta-estradiol 17-dehydrogenase / all-trans-retinol dehydrogenase (NAD+) / 3alpha(17beta)-hydroxysteroid dehydrogenase (NAD+): HSD17B6; 17beta-estradiol 17-dehydrogenase / 3alpha(17beta)-hydroxysteroid dehydrogenase (NAD+) / 3-oxoacyl-[acyl-carrier protein] reductase alpha subunit: HSD17B8; 17beta-estradiol 17-dehydrogenase / 3beta-hydroxysteroid 3-dehydrogenase: HSD17B7.
Estriol => 16-Glucuronide-estriol. UDP-glucuronate + Estriol <=> UDP + 16-Glucuronide-estriol (R04683, EC 2.4.1.17). Catalysed by glucuronosyltransferase: 107108341, 107112748, 107112749, 107112751, 107112753, 107112757.
Estradiol-17beta => 2-Hydroxyestradiol. Estradiol-17beta + H+ + Oxygen + NADPH <=> 2-Hydroxyestradiol + NADP+ + H2O (R03090, EC 1.14.14.1). Catalysed by cytochrome P450 family 1 subfamily B1: 107120817.
Estradiol-17beta => Estradiol-17beta 3-glucuronide. Estradiol-17beta + UDP-glucuronate <=> Estradiol-17beta 3-glucuronide + UDP (R03091, EC 2.4.1.17). Catalysed by glucuronosyltransferase: 107108341, 107112748, 107112749, 107112751, 107112753, 107112757.
Testosterone => Testosterone glucuronide. Testosterone + UDP-glucuronate <=> Testosterone glucuronide + UDP (R02502, EC 2.4.1.17). Catalysed by glucuronosyltransferase: 107108341, 107112748, 107112749, 107112751, 107112753, 107112757.
Dehydroepiandrosterone => Androstenediol. Androstenediol + NADP+ <=> Dehydroepiandrosterone + NADPH + H+ (R03407, EC 1.1.1.51). Catalysed by aldo-keto reductase family 1 member C3: 107108026.
Dehydroepiandrosterone <=> 16alpha-Hydroxydehydroepiandrosterone. Dehydroepiandrosterone + H+ + Oxygen + NADPH <=> 16alpha-Hydroxydehydroepiandrosterone + NADP+ + H2O (R03408, EC 1.14.14.1). Catalysed by cytochrome P450 family 2 subfamily D: 107122924, 107123018; cytochrome P450 family 3 subfamily A: 107117318, 107117320, 107123864, 107125821.
16alpha-Hydroxydehydroepiandrosterone => 16alpha-Hydroxyandrost-4-ene-3,17-dione. 16alpha-Hydroxyandrost-4-ene-3,17-dione + H+ + NADH <=> 16alpha-Hydroxydehydroepiandrosterone + NAD+ (R04678, EC 1.1.1.145, 5.3.3.1). Catalysed by 3beta-hydroxy-Delta5-steroid dehydrogenase / steroid Delta-isomerase: 107114856.
Dehydroepiandrosterone => 7alpha-Hydroxydehydroepiandrosterone. Dehydroepiandrosterone + Oxygen + [Reduced NADPH---hemoprotein reductase] <=> 7alpha-Hydroxydehydroepiandrosterone + [Oxidized NADPH---hemoprotein reductase] + H2O (R08961, EC 1.14.14.23). Catalysed by cholesterol 7alpha-monooxygenase: 107111819.
Aldosterone => 11beta,21-Dihydroxy-3,20-oxo-5beta-pregnan-18-al. 11beta,21-Dihydroxy-3,20-oxo-5beta-pregnan-18-al + NADP+ <=> Aldosterone + NADPH + H+ (R03713, EC 1.3.1.3). Catalysed by 3-oxo-5-beta-steroid 4-dehydrogenase: AKR1D1.
Cortisone => 17alpha,21-Dihydroxy-5beta-pregnane-3,11,20-trione. 17alpha,21-Dihydroxy-5beta-pregnane-3,11,20-trione + NADP+ <=> Cortisone + NADPH + H+ (R02893, EC 1.3.1.3). Catalysed by 3-oxo-5-beta-steroid 4-dehydrogenase: AKR1D1.
Tetrahydrocorticosterone => 3alpha,21-Dihydroxy-5beta-pregnane-11,20-dione. Tetrahydrocorticosterone + NADP+ <=> 3alpha,21-Dihydroxy-5beta-pregnane-11,20-dione + NADPH + H+ (R04840, EC 1.1.1.146). Catalysed by corticosteroid 11-beta-dehydrogenase isozyme 1: HSD11B1, 107126084.

Other genes on the map:
DHRS11 (107108933): dehydrogenase/reductase 11 [K22970; EC 1.1.1.62, 1.1.1.270]

Name of this pathway: Steroid hormone biosynthesis - Gekko japonicus (Schlegel's Japanese gecko)
KEGG pathway gja00140
Class: Metabolism > Lipid metabolism

Modules complete in this genome:
Steroid hormone biosynthesis, cholesterol => pregnenolone => progesterone (M00107)
C21-Steroid hormone biosynthesis, progesterone => cortisol/cortisone (M00109)
C19/C18-Steroid hormone biosynthesis, pregnenolone => androstenedione => estrone (M00110)
C19-Steroid hormone biosynthesis (androgen backdoor pathway), pregnenolone => androsterone => dihydrotestosterone (M00977)
C19-Steroid hormone biosynthesis, pregnenolone => testosterone => dihydrotestosterone (M00976)
